A KEGG organism pathway
Organism: Slackia exigua (Prokaryotes > Bacteria > Actinomycetota > Slackia)
Projected from a reference pathway through KEGG orthologs, so not all of it need apply to this organism.
Only part of this genome's gene assignments is listed here.

Reactions
- Glycine => L-Serine. 5,10-Methylenetetrahydrofolate + Glycine + H2O <=> Tetrahydrofolate + L-Serine (R00945, EC 2.1.2.1). Catalysed by glycine hydroxymethyltransferase: M1L65_01385.
- Citrate <=> cis-Aconitate. Citrate <=> cis-Aconitate + H2O (R01325, EC 4.2.1.3). Catalysed by aconitate hydratase A / 2-methylisocitrate dehydratase: acnA (M1L65_02570).
- cis-Aconitate <=> Isocitrate. Isocitrate <=> cis-Aconitate + H2O (R01900, EC 4.2.1.3). Catalysed by aconitate hydratase A / 2-methylisocitrate dehydratase: acnA.

This pathway is Glyoxylate and dicarboxylate metabolism - Slackia exigua.
KEGG pathway seig00630
Class: Metabolism > Carbohydrate metabolism
